GABA shunt in Laminaria digitata
Subsystem of phaeogem Laminaria digitata MALE, a genome-scale metabolic model of Laminaria digitata. It holds 3 reactions and 11 genes.

1. glutamate dehydrogenase [NAD(P)+] (GLUTAMATE-DEHYDROGENASE-NADP+-RXN)
   L-glutamate + NAD(P)+ + H2O <-> NAD(P)H + 2-oxoglutarate + ammonium + H+  (cytosol)
   Genes: (L_digitata_M_contig10896_2_1) or (L_digitata_M_contig137996_1_1) or (L_digitata_M_contig48263_2_1) or (L_digitata_M_contig1411_10_1) or (L_digitata_M_contig133441_1_1) or (L_digitata_M_contig79083_1_1)

2. L-Glutamate 1-carboxy-lyase (GLUTDECARBOX-RXN)
   H+ + L-glutamate -> CO2 + 4-aminobutanoate  (cytosol)
   Genes: (L_digitata_M_contig7704_1_1) or (L_digitata_M_contig18478_3_1) or (L_digitata_M_contig72740_2_1 and L_digitata_M_contig10597_2_1)

3. Succinate-semialdehyde:NAD+ oxidoreductase (SUCCINATE-SEMIALDEHYDE-DEHYDROGENASE-RXN)
   succinate semialdehyde + NAD+ + H2O -> succinate + NADH + 2 H+  (cytosol)
   Genes: L_digitata_M_contig61574_1_1